Carbohydrate-active enzymes of one genome, by CAZy family (locus or protein name [GenBank protein]).
Glycoside Hydrolases (GH) in 4 proteins; GlycosylTransferases (GT) in 7 proteins; Carbohydrate Esterases (CE) in 1 proteins; Carbohydrate-Binding Modules (CBM) in 4 proteins

GH77 (1): L2BCAN1_00090 [CCP91968.1]
GH171 (1): L2BCAN1_00635 [CCP92492.1]
GT5 (1): L2BCAN1_00847 [CCP92688.1]
GT19 (1): L2BCAN1_00427 [CCP92293.1]
GT28 (1): L2BCAN1_00811 [CCP92652.1]
GT30 (1): L2BCAN1_00213 [CCP92085.1]
GT35 (1): L2BCAN1_00255 [CCP92125.1]
GT119 (2): L2BCAN1_00810 [CCP92651.1]; L2BCAN1_00768 [CCP92617.1]
CE11 (1): L2BCAN1_00560 [CCP92419.1]
CBM48+GH13 (2): L2BCAN1_00044 [CCP91923.1]; L2BCAN1_00930 [CCP92767.1]
CBM50 (1): L2BCAN1_00630 [CCP92488.1]
CBM50+CBM50 (1): L2BCAN1_00809 [CCP92650.1]

Together, these records describe Chlamydia trachomatis L2b/Canada1.